Organism: Photobacterium lutimaris. Proteins placed by automatic annotation (unreviewed entries).

Sub-pathway: lipid IV(A) from (3R)-3-hydroxytetradecanoyl-[acyl-carrier-protein] and UDP-N-acetyl-alpha-D-glucosamine
Step 1 of 6: acyl-[acyl-carrier-protein]--UDP-N-acetylglucosamine O-acyltransferase (EC 2.3.1.129). Genes: lpxA (C9I99_25690, A0A2T3IKH9)
  a (3R)-hydroxyacyl-[ACP] + UDP-N-acetyl-alpha-D-glucosamine = a UDP-3-O-[(3R)-3-hydroxyacyl]-N-acetyl-alpha-D-glucosamine + holo-[ACP] [RHEA:67812]
Step 2 of 6: UDP-3-O-acyl-N-acetylglucosamine deacetylase (EC 3.5.1.108). Genes: lpxC (C9I99_16835, A0A2T3IW99)
  a UDP-3-O-[(3R)-3-hydroxyacyl]-N-acetyl-alpha-D-glucosamine + H2O = a UDP-3-O-[(3R)-3-hydroxyacyl]-alpha-D-glucosamine + acetate [RHEA:67816]
Step 4 of 6: UDP-2,3-diacylglucosamine diphosphatase (EC 3.6.1.54). Genes: lpxH (C9I99_17790, A0A2T3IVK2)
  UDP-2-N,3-O-bis[(3R)-3-hydroxytetradecanoyl]-alpha-D-glucosamine + H2O = 2-N,3-O-bis[(3R)-3-hydroxytetradecanoyl]-alpha-D-glucosaminyl 1-phosphate + UMP + 2 H(+) [RHEA:25213]
Step 6 of 6: tetraacyldisaccharide 4'-kinase (EC 2.7.1.130). Genes: lpxK (C9I99_08580, A0A2T3J202)
  a lipid A disaccharide + ATP = a lipid IVA + ADP + H(+) [RHEA:67840]

Pathway: lipid IV(A) biosynthesis (glycolipid biosynthesis) in Photobacterium lutimaris.
